# Coenzyme metabolism > iron-sulfur cluster assembly machinery > mitochondrial ISC system > assembly phase > scaffold protein (ISU)

Organism: Oryza sativa ssp. japonica
Source: MapMan bin assignment (PLAZA 5.0)

Genes assigned to this bin (1):
- LOC4339646 (iron-sulfur cluster assembly protein 1-like)

Identifier: 7.11.2.1.2
Parent bin: Coenzyme metabolism > iron-sulfur cluster assembly machinery > mitochondrial ISC system > assembly phase
